EMBL GEMs Lactobacillus manihotivorans DSM 13343 JCM 12514: Butanoate metabolism
Organism: Lactobacillus manihotivorans DSM 13343 JCM 12514
4 reactions and 2 genes.
The model file names no subsystems; reactions are grouped by the subsystem or pathway that their identifiers have in BiGG, VMH, KEGG or MetaCyc, so a group may be only a fragment of its pathway.

1. Acetoin dehydrogenase, EC 1.1.1.303
   NAD+ + R Acetoin => H+ + NADH + Diacetyl  (cytosol)
   Genes: WP_054716368.1

2. Butyrate kinase, EC 2.7.2.7
   ATP + Butyrate (n-C4:0) => ADP + Butanoyl phosphate  (cytosol)

3. Phosphate butyryltransferase, EC 2.3.1.19
   Butanoyl-CoA + Phosphate <=> CoA + Butanoyl phosphate  (cytosol)
   Genes: WP_056964626.1

4. HCO3 equilibration reaction, EC 4.2.1.1
   CO2 + H2O <=> H+ + Bicarbonate  (cytosol)
   Genes: none (spontaneous)

Genes: WP_054716368.1, WP_056964626.1